Pentose phosphate pathway in Helicobacter macacae MIT 99-5501

Class: Carbohydrate degradation. Proteins placed by automatic annotation (unreviewed entries).

Sub-pathway: D-glyceraldehyde 3-phosphate and beta-D-fructose 6-phosphate from D-ribose 5-phosphate and D-xylulose 5-phosphate (non-oxidative stage)
Step 2 of 3: transaldolase (EC 2.2.1.2). Genes: tal (HMPREF2086_01132, V8C7E0)
  D-sedoheptulose 7-phosphate + D-glyceraldehyde 3-phosphate = D-erythrose 4-phosphate + beta-D-fructose 6-phosphate [RHEA:17053]
